23S rRNA modification in Rhodothermaceae bacterium RA

Genome GCA_001518995.2 (Other_Bacteria); 3 of 12 orthologous groups present.

- RlmK, 23S rRNA G2069 N7-methylase RlmK or C1962 C5-methylase RlmI (COG1092; EC 2.1.1.264): AWN76_000205 (ARA91739.1, 400 aa)
  guanosine(2069) in 23S rRNA + S-adenosyl-L-methionine = N(2)-methylguanosine(2069) in 23S rRNA + S-adenosyl-L-homocysteine + H(+)
- RlmN, 23S rRNA A2503 and tRNA A37 adenine C2-methylase RlmN (COG0820; EC 2.1.1.192): AWN76_000720 (ARA94969.1, 369 aa)
  (1) adenosine(2503) in 23S rRNA + 2 reduced [2Fe-2S]-[ferredoxin] + 2 S-adenosyl-L-methionine = 2-methyladenosine(2503) in 23S rRNA + 5'-deoxyadenosine + L-methionine + 2 oxidized [2Fe-2S]-[ferredoxin] + S-adenosyl-L-homocysteine. (2) adenosine(37) in tRNA + 2 reduced [2Fe-2S]-[ferredoxin] + 2 S-adenosyl-L-methionine = 2-methyladenosine(37) in tRNA + 5'-deoxyadenosine + L-methionine + 2 oxidized [2Fe-2S]-[ferredoxin] + S-adenosyl-L-homocysteine
- RluA, 23S rRNA- or tRNA-specific pseudouridine synthase RluA (COG0564; EC 5.4.99.28;EC 5.4.99.29): AWN76_000340 (ARA91765.1, 358 aa), AWN76_001755 (ARA92016.1, 234 aa), AWN76_016380 (ARA94578.1, 217 aa), AWN76_016400 (ARA95178.1, 236 aa)
  uridine(32) in tRNA = pseudouridine(32) in tRNA; uridine(746) in 23S rRNA = pseudouridine(746) in 23S rRNA
Not found in this genome: RlmE (COG0293), RlmF (COG3129), RlmH (COG1576), RlmJ (COG2961), RlmL (COG0116), RlmM (COG2933), RlhA (COG0826), MrnC (COG1939), YhaM (COG3481)
